AGORA2 Lactococcus lactis subsp cremoris NZ9000: Urea cycle
Organism: Lactococcus lactis subsp cremoris NZ9000
7 reactions and 5 genes.
Reactions are grouped by the subsystem they have in other AGORA2 strains.

- Acetyl-CoA + L-glutamate => N-acetyl-L-glutamate(2-) + CoA + H+ in the cytoplasm. N-acetylglutamate synthase (EC 2.3.1.1), encoded by 746361.3.1827_19_1.peg or 746361.3.1827_19_1.peg.
- N(2)-acetyl-L-ornithine + H2O <=> Acetate + Ornithine in the cytoplasm. Acetylornithine deacetylase, reversible (EC 3.5.1.14, 3.5.1.16), encoded by 746361.3.1826_8.peg.
- Carbamoyl phosphate + Ornithine <=> L-citrulline + H+ + phosphate in the cytoplasm. ornithine carbamoyltransferase (EC 2.1.3.3), encoded by 746361.3.1824_21.peg or 746361.3.2385_21.peg.
- H+ + Ornithine => CO2 + Putrescine in the cytoplasm. Ornithine Decarboxylase (EC 4.1.1.17), no gene assigned.
- S-Adenosylmethioninamine + Putrescine => 5-Methylthioadenosine + H+ + Spermidine in the cytoplasm. Spermidine Synthase (EC 2.5.1.16), no gene assigned.
- 2-acetamido-5-oxopentanoate + NADP+ + phosphate <=> N-acetyl-L-gamma-glutamyl phosphate(3-) + H+ + NADPH in the cytoplasm. N-acetyl-g-glutamyl-phosphate reductase (EC 1.2.1.38), encoded by 746361.3.1825_5.peg.
- L-Glutamate 5-semialdehyde => 1-Pyrroline-5-carboxylate + H2O + H+ in the cytoplasm. L-Glutamate 5-Semialdehyde Dehydratase (Spontaneous), no gene assigned.